Selenocompound metabolism - Giardia lamblia
KEGG pathway gla00450
Organism: Giardia lamblia (Eukaryotes > Protists > Metamonada > Diplomonads)
The steps and any description are KEGG's general ones. This genome's genes are matched to them by orthology.
Only part of this genome's gene assignments is listed here.
Class: Metabolism > Metabolism of other amino acids

Reactions
* L-Selenomethionine => Selenomethionyl-tRNA(Met). ATP + L-Selenomethionine + tRNA(Met) <=> AMP + Diphosphate + Selenomethionyl-tRNA(Met) (R04773, EC 6.1.1.10). Catalysed by methionyl-tRNA synthetase: GL50803_0022204.
* Selenite => Hydrogen selenide. Hydrogen selenide + 3 NADP+ + 3 H2O <=> Selenite + 3 NADPH + 5 H+ (R03596, EC 1.8.1.9). Catalysed by thioredoxin reductase (NADPH): GL50803_009827.
* Methylselenic acid => Methaneselenol. 2 NADPH + 2 H+ + Methylselenic acid <=> 2 NADP+ + 2 H2O + Methaneselenol (R09372, EC 1.8.1.9). Catalysed by thioredoxin reductase (NADPH): GL50803_009827.
